Organism: Oryza sativa Japonica Group
Source: MapMan bin assignment (MapMan store resource 541)

Genes assigned to this bin (3):
- LOC4330866 (separase)
- LOC4333706 (uncharacterized LOC4333706)
- LOC_Os10g07420

MapMan bin: Cell division > cell cycle organisation > sister chromatid separation > cohesin dissociation > separase (ESP1)
Identifier: 13.2.5.4.3
Parent bin: Cell division > cell cycle organisation > sister chromatid separation > cohesin dissociation
